AGORA2 Auritidibacter ignavus IMMIB L 1656: Thiamine metabolism
Organism: Auritidibacter ignavus IMMIB L 1656
11 reactions and 11 genes.

1. 4-amino-5-hydroxymethyl-2-methylpyrimidine synthetase (AHMMPS)
   5-amino-1-(5-phospho-D-ribosyl)imidazole + H2O → 4-Amino-5-hydroxymethyl-2-methylpyrimidine + glycolaldehyde + 0.5 O2 + phosphate  (cytosol)
   Genes: Auritidibacter_ignavus_IMMIB_L_1656__.RAST.CDS.2485

2. hydroxymethylpyrimidine kinase (ATP) (HMPK1), EC 2.7.1.49
   4-Amino-5-hydroxymethyl-2-methylpyrimidine + ATP → 4-Amino-2-methyl-5-phosphomethylpyrimidine + ADP + H+  (cytosol)
   Genes: Auritidibacter_ignavus_IMMIB_L_1656__.RAST.CDS.1376

3. phosphomethylpyrimidine kinase (PMPK), EC 2.7.4.7
   4-Amino-2-methyl-5-phosphomethylpyrimidine + ATP → 2-Methyl-4-amino-5-hydroxymethylpyrimidine diphosphate + ADP  (cytosol)
   Genes: Auritidibacter_ignavus_IMMIB_L_1656__.RAST.CDS.1376

4. thiamine-phosphate diphosphorylase (TMPPP), EC 2.5.1.3
   2-Methyl-4-amino-5-hydroxymethylpyrimidine diphosphate + 4-Methyl-5-(2-phosphoethyl)-thiazole + H+ → Diphosphate + Thiamin monophosphate  (cytosol)
   Genes: Auritidibacter_ignavus_IMMIB_L_1656__.RAST.CDS.1631 or Auritidibacter_ignavus_IMMIB_L_1656__.RAST.CDS.1375

5. thiamine-phosphate kinase (TMPK), EC 2.7.4.16
   ATP + Thiamin monophosphate → ADP + Thiamine diphosphate  (cytosol)
   Genes: Auritidibacter_ignavus_IMMIB_L_1656__.RAST.CDS.122

6. 4-amino-2-methyl-5-phosphomethylpyrimidine synthetase (AMPMS2)
   5-amino-1-(5-phospho-D-ribosyl)imidazole + H2O + NAD+ → 4-Amino-2-methyl-5-phosphomethylpyrimidine + 2 Formate + 3 H+ + NADH  (cytosol)

7. Glycine oxidase (GLYO), EC 1.4.3.19
   Glycine + O2 → Hydrogen peroxide + Iminoglycine  (cytosol)
   Genes: Auritidibacter_ignavus_IMMIB_L_1656__.RAST.CDS.1632

8. Glycine oxidase (GLYO1), EC 1.4.3.19, 1.4.3.3
   Glycine + H2O + O2 → glyoxylate + Hydrogen peroxide + Ammonium  (cytosol)
   Genes: Auritidibacter_ignavus_IMMIB_L_1656__.RAST.CDS.1632

9. hydroxyethylthiazole kinase (HETZK), EC 2.7.1.50
   4-Methyl-5-(2-hydroxyethyl)-thiazole + ATP → 4-Methyl-5-(2-phosphoethyl)-thiazole + ADP + H+  (cytosol)
   Genes: Auritidibacter_ignavus_IMMIB_L_1656__.RAST.CDS.1374

10. thiazole phosphate synthesis (THZPSN)
   ATP + L-cysteine + 1-deoxy-D-xylulose 5-phosphate + L-tyrosine → 4-Hydroxy-benzyl alcohol + 4-Methyl-5-(2-phosphoethyl)-thiazole + L-alanine + AMP + CO2 + H2O + H+ + Diphosphate  (cytosol)
   Genes: unknown gene and Auritidibacter_ignavus_IMMIB_L_1656__.RAST.CDS.1635 and Auritidibacter_ignavus_IMMIB_L_1656__.RAST.CDS.1634 and unknown genes and (Auritidibacter_ignavus_IMMIB_L_1656__.RAST.CDS.264 or Auritidibacter_ignavus_IMMIB_L_1656__.RAST.CDS.2431)

11. Thiamin Pyrophosphokinase (Ec 2.7.6.2) (TMDPK)
   ATP + Thiamin → AMP + H+ + Thiamine diphosphate  (cytosol)